Valine, leucine, and isoleucine metabolism in Photobacterium gaetbulicola Gung47
Subsystem of EMBL GEMs Photobacterium gaetbulicola Gung47, a genome-scale metabolic model of Photobacterium gaetbulicola Gung47. It holds 19 reactions and 18 genes.
The model file names no subsystems; reactions are grouped by the subsystem or pathway that their identifiers have in BiGG, VMH, KEGG or MetaCyc, so a group may be only a fragment of its pathway.

reaction | equation | compartment | EC | gene rule | PMID
3HBCOAHL: 3-hydroxyisobutyryl-CoA hydrolase | H2O + (S)-3-Hydroxyisobutyryl-CoA -> CoA + H+ + 3-Hydroxy-2-methylpropanoate | cytosol | 3.1.2.4 | - | -
HIBDkt: 3-hydroxyisobutyrate dehydrogenase | NAD+ + 3-Hydroxy-2-methylpropanoate -> H+ + NADH + (S)-Methylmalonate semialdehyde | cytosol | 1.1.1.35 | WP_044621116.1 or WP_044621284.1 | -
ACOADH2: Acyl CoA dehydrogenase  isobutyryl CoA | O2 + 2 Isobutyryl-CoA -> 2 H2O + 2 2-Methylprop-2-enoyl-CoA | cytosol | 1.3.99.2 | - | -
DHAD1: Dihydroxy-acid dehydratase (2,3-dihydroxy-3-methylbutanoate) | (R)-2,3-Dihydroxy-3-methylbutanoate -> 3-Methyl-2-oxobutanoate + H2O | cytosol | 4.2.1.9 | WP_044620893.1 or WP_044622195.1 | -
IPPS: 2-isopropylmalate synthase | 3-Methyl-2-oxobutanoate + Acetyl-CoA + H2O -> 3-Carboxy-3-hydroxy-4-methylpentanoate + CoA + H+ | cytosol | 2.3.3.13 | WP_044621832.1 or WP_044624287.1 | -
IPPMIb: 2-isopropylmalate hydratase | 2-Isopropylmaleate + H2O <-> 3-Carboxy-3-hydroxy-4-methylpentanoate | cytosol | 4.2.1.33 | WP_044624289.1 and WP_044624290.1 | -
VALTA: Valine transaminase | 2-Oxoglutarate + L-Valine <-> 3-Methyl-2-oxobutanoate + L-Glutamate | cytosol | 2.6.1.6 | WP_044622194.1 | -
VPAMTr: Valine-pyruvate aminotransferase | 3-Methyl-2-oxobutanoate + L-Alanine -> Pyruvate + L-Valine | cytosol | 2.6.1.66 | WP_044622215.1 | -
ACHBS: 2-aceto-2-hydroxybutanoate synthase | 2-Oxobutanoate + H+ + Pyruvate -> (S)-2-Aceto-2-hydroxybutanoate + CO2 | cytosol | 2.2.1.6 | (WP_039456310.1 and WP_044624279.1) or (WP_039468244.1 and WP_044622193.1) | -
KARA2: Ketol-acid reductoisomerase (2-Acetolactate) | (S)-2-Aceto-2-hydroxybutanoate + H+ + NADPH <-> (R)-2,3-Dihydroxy-3-methylpentanoate + NADP+ | cytosol | 1.1.1.86 | WP_039460025.1 | -
DHAD2: Dihydroxy-acid dehydratase (2,3-dihydroxy-3-methylpentanoate) | (R)-2,3-Dihydroxy-3-methylpentanoate -> (S)-3-Methyl-2-oxopentanoate + H2O | cytosol | 4.2.1.9 | WP_044620893.1 or WP_044622195.1 | -
ILETA: Isoleucine transaminase | 2-Oxoglutarate + L-Isoleucine <-> (S)-3-Methyl-2-oxopentanoate + L-Glutamate | cytosol | 2.6.1.42 | WP_044622194.1 | -
LEUTAi: Leucine transaminase (irreversible) | 4-Methyl-2-oxopentanoate + L-Glutamate -> 2-Oxoglutarate + L-Leucine | cytosol | 2.6.1.67 | WP_044622194.1 | -
ACLS: Acetolactate synthase | H+ + 2 Pyruvate -> (S)-2-Acetolactate + CO2 | cytosol | 2.2.1.6 | (WP_039456310.1 and WP_044624279.1) or (WP_039468244.1 and WP_044622193.1) | -
KARA1: Ketol-acid reductoisomerase (2,3-dihydroxy-3-methylbutanoate) | (R)-2,3-Dihydroxy-3-methylbutanoate + NADP+ <-> (S)-2-Acetolactate + H+ + NADPH | cytosol | 1.1.1.86 | WP_039460025.1 | -
IPMD: 3-isopropylmalate dehydrogenase | 3-Carboxy-2-hydroxy-4-methylpentanoate + NAD+ -> 3-Carboxy-4-methyl-2-oxopentanoate + H+ + NADH | cytosol | 1.1.1.85 | WP_044624288.1 | -
OMCDC: 2-Oxo-4-methyl-3-carboxypentanoate decarboxylation | 3-Carboxy-4-methyl-2-oxopentanoate + H+ -> 4-Methyl-2-oxopentanoate + CO2 | cytosol | 1.1.1.85 | WP_044624288.1 (can also be spontaneous) | -
IPPMIa: 3-isopropylmalate dehydratase | 3-Carboxy-2-hydroxy-4-methylpentanoate <-> 2-Isopropylmaleate + H2O | cytosol | 4.2.1.33 | WP_044624289.1 and WP_044624290.1 | -
THRD_L: L-threonine deaminase | L-Threonine -> 2-Oxobutanoate + Ammonium | cytosol | 4.3.1.19 | WP_044622926.1 or WP_044624343.1 | -

Genes: WP_039456310.1, WP_044624279.1, WP_039468244.1, WP_044622193.1, WP_044620893.1, WP_044622195.1, WP_044621116.1, WP_044621284.1, WP_044622194.1, WP_044624288.1, WP_044624289.1, WP_044624290.1, WP_044621832.1, WP_044624287.1, WP_039460025.1, WP_044622926.1, WP_044624343.1, WP_044622215.1